Lipid metabolism > fatty acid biosynthesis > endoplasmic reticulum-localized fatty acid elongase (FAE) system > very long chain fatty acid elongation > catalytic protein (CER2)
Fragaria vesca, MapMan bin assignment (PLAZA 5.0)

Identifier: 5.1.6.2.1
Parent bin: Lipid metabolism > fatty acid biosynthesis > endoplasmic reticulum-localized fatty acid elongase (FAE) system > very long chain fatty acid elongation

Genes assigned to this bin (3):
- FvH4_4g13360
- FvH4_5g34840
- FvH4_5g34850
